Guanine degradation in Acetobacter orientalis

Class: Purine metabolism. Proteins placed by automatic annotation (unreviewed entries).

Sub-pathway: xanthine from guanine
Step 1 of 1: guanine deaminase (EC 3.5.4.3). Genes: Abor_014_224 (A0A0D6NJ33)
  guanine + H2O + H(+) = xanthine + NH4(+) [RHEA:14665]
